Solute transport > channels > mechanosensitive ion channel (MSL)
Vanilla planifolia, MapMan bin assignment (PLAZA 5.0)

Identifier: 24.3.5
Parent bin: Solute transport > channels

Genes assigned to this bin (7):
HPP92_014545, HPP92_020714, HPP92_004374, HPP92_025632, HPP92_013386, HPP92_021053, HPP92_013404
